Path2Models BMID000000140258: Primary bile acid biosynthesis
Organism: Branchiostoma floridae
15 reactions and 5 genes.
The model assigns no subsystems; reactions are grouped by the KEGG pathway of their KEGG reaction, so a group may be only a fragment of its pathway. Arrows are two-way because the pipeline did not curate directions.

- H(+) + NADH(2-) + 3alpha,7alpha,12alpha-trihydroxy-24-oxo-5beta-cholestan-26-oyl-CoA(4-) ⇌ (24R,25R)-3alpha,7alpha,12alpha,24-tetrahydroxy-5beta-cholestan-26-oyl-CoA + NAD(+) in the intracellular. 3alpha,7alpha,12alpha,24-tetrahydroxy-5beta-cholestanoyl-CoA:NAD+ oxidoreductase (EC 1.1.1.35), encoded by BRAFLDRAFT_125738. KEGG R04812.
- H2O + (24E)-3alpha,7alpha,12alpha-trihydroxy-5beta-cholest-24-en-26-oyl-CoA ⇌ (24R,25R)-3alpha,7alpha,12alpha,24-tetrahydroxy-5beta-cholestan-26-oyl-CoA in the intracellular. (24R,25R)-3alpha,7alpha,12alpha,24-tetrahydroxy-5beta-cholestanoyl-CoA hydro-lyase (EC 4.2.1.107), encoded by BRAFLDRAFT_125738. KEGG R04813.
- H(+) + NADH(2-) + 7alpha-hydroxycholest-4-en-3-one ⇌ 7alpha-hydroxycholesterol + NAD(+) in the intracellular. 7alpha-Hydroxycholesterol:NAD+ 3-oxidoreductase (EC 1.1.1.145, 1.1.1.181), encoded by BRAFLDRAFT_207091. KEGG R04263.
- H(+) + NADH(2-) + 3α,7α-dihydroxy-24-oxo-5β-cholestanoyl CoA ⇌ (24R,25R)-3α,7α,24-trihydroxy-5β-cholestanoyl CoA + NAD(+) in the intracellular. 3alpha,7alpha,24-trihydroxy-5beta-cholestanoyl-CoA:NAD+ oxidoreductase (EC 1.1.1.35), encoded by BRAFLDRAFT_125738. KEGG R04810.
- H2O + (24E)-3α,7α-dihydroxy-5β-cholest-24-enoyl-CoA ⇌ (24R,25R)-3α,7α,24-trihydroxy-5β-cholestanoyl CoA in the intracellular. 3alpha,7alpha,24-trihydroxy-5beta-cholestanoyl-CoA hydro-lyase [3alpha,7alpha-dihydroxy-5beta-cholest-24-enoyl-CoA-forming] (EC 4.2.1.107), encoded by BRAFLDRAFT_125738. KEGG R04809.
- (25R)-3alpha,7alpha-dihydroxy-5beta-cholestan-26-oyl-CoA(4-) ⇌ (25S)-3α,7α-dihydroxy-5β-cholestanoyl-CoA in the intracellular. 3alpha,7alpha-dihydroxy-5beta-cholestanoyl-CoA 25-epimerase (EC 5.1.99.4), encoded by BRAFLDRAFT_267844. KEGG R08739.
- (25R)-5beta-cholestane-3alpha,7alpha,12alpha,26-tetrol ⇌ (25R)-3alpha,7alpha,12alpha-trihydroxy-5beta-cholestan-26-al in the intracellular. R08759 (EC 1.14.13.15), encoded by BRAFLDRAFT_69828. KEGG R08759.
- H2O + NADP(+) + (25R)-3alpha,7alpha,12alpha-trihydroxy-5beta-cholestan-26-oate ⇌ dioxygen + NADPH + (25R)-3alpha,7alpha,12alpha-trihydroxy-5beta-cholestan-26-al in the intracellular. 3alpha,7alpha,12alpha-trihydroxy-5beta-cholestanoate,NADPH:oxygen oxidoreductase (26-hydroxylating) (EC 1.14.13.15), encoded by BRAFLDRAFT_69828. KEGG R08761.
- H(+) + dioxygen + NADPH + 5beta-cholestane-3alpha,7alpha-diol ⇌ 5beta-cholestane-3alpha,7alpha,26-triol + H2O + NADP(+) in the intracellular. 5beta-cholestane-3alpha,7alpha-diol,NADPH:oxygen oxidoreductase (26-hydroxylating) (EC 1.14.13.15), encoded by BRAFLDRAFT_69828. KEGG R04806.
- H2O + NADP(+) + (25R)-3alpha,7alpha-dihydroxy-5beta-cholestan-26-oate ⇌ 3alpha,7alpha-dihydroxy-5beta-cholestan-26-al + dioxygen + NADPH in the intracellular. 3alpha,7alpha-dihydroxy-5beta-cholestanate,NADPH:oxygen oxidoreductase (26-hydroxylating) (EC 1.14.13.15), encoded by BRAFLDRAFT_69828. KEGG R08760.
- H2O + NADP(+) + (25R)-5beta-cholestane-3alpha,7alpha,12alpha,26-tetrol ⇌ H(+) + dioxygen + NADPH + 5beta-cholestane-3alpha,7alpha,12alpha-triol in the intracellular. 5beta-Cholestane-3alpha,7alpha,12alpha-triol,NADPH:oxygen oxidoreductase (26-hydroxylating) (EC 1.14.13.15), encoded by BRAFLDRAFT_69828. KEGG R04807.
- 3alpha,7alpha-dihydroxy-5beta-cholestan-26-al ⇌ 5beta-cholestane-3alpha,7alpha,26-triol in the intracellular. R08758 (EC 1.14.13.15), encoded by BRAFLDRAFT_69828. KEGG R08758.
- (25R)-3alpha,7alpha,12alpha-trihydroxy-5beta-cholestan-26-oyl-CoA(4-) ⇌ (25S)-3α,7α,12α-trihydroxy-5β-cholestanoyl-CoA in the intracellular. 3alpha,7alpha,12alpha-trihydroxy-5beta-cholestan-26-oyl-CoA 25-epimerase (EC 5.1.99.4), encoded by BRAFLDRAFT_267844. KEGG R08734.
- CoA + 3alpha,7alpha,12alpha-trihydroxy-24-oxo-5beta-cholestan-26-oyl-CoA(4-) ⇌ choloyl-CoA + propionyl-CoA(4-) in the intracellular. 3alpha,7alpha,12alpha-trihydroxy-5beta-cholanoyl-CoA:propanoyl-CoA C-acyltransferase (EC 2.3.1.154, 2.3.1.16, 2.3.1.176), encoded by BRAFLDRAFT_99780. KEGG R03719.
- CoA + 3α,7α-dihydroxy-24-oxo-5β-cholestanoyl CoA ⇌ chenodeoxycholoyl-CoA + propionyl-CoA(4-) in the intracellular. Propanoyl-CoA:acetyl-CoA C-acyltransferase (EC 2.3.1.154, 2.3.1.176), encoded by BRAFLDRAFT_99780. KEGG R04811.